Pathway: Glyoxylate and dicarboxylate metabolism - Methanococcus aeolicus
KEGG pathway mae00630
Organism: Methanococcus aeolicus (Prokaryotes > Archaea > Methanobacteriota > Methanococcus)
Genes are placed on KEGG's reference pathway by orthology. The organism may not use every step.
Only part of this genome's gene assignments is listed here.
Class: Metabolism > Carbohydrate metabolism

Reactions:
Acetyl-CoA => Acetoacetyl-CoA. 2 Acetyl-CoA <=> CoA + Acetoacetyl-CoA (R00238, EC 2.3.1.9). Catalysed by acetyl-CoA C-acetyltransferase: Maeo_0021.
Glycine => L-Serine. 5,10-Methylenetetrahydrofolate + Glycine + H2O <=> Tetrahydrofolate + L-Serine (R00945, EC 2.1.2.1). Catalysed by glycine hydroxymethyltransferase: Maeo_1046.
Glycine => Ammonia. Glycine + Tetrahydrofolate + NAD+ <=> 5,10-Methylenetetrahydrofolate + Ammonia + CO2 + NADH + H+ (R01221, EC 1.4.1.27). Catalysed by dihydrolipoyl dehydrogenase: Maeo_1088.
(S)-Malate <=> Oxaloacetate. (S)-Malate + NAD+ <=> Oxaloacetate + NADH + H+ (R00342, EC 1.1.1.37). Catalysed by malate dehydrogenase: Maeo_0610.
L-Glutamate => L-Glutamine. ATP + L-Glutamate + Ammonia <=> ADP + Orthophosphate + L-Glutamine (R00253, EC 6.3.1.2). Catalysed by glutamine synthetase: Maeo_0150.
